L-leucine biosynthesis in Brenneria roseae subsp. americana

Class: Amino-acid biosynthesis. Proteins placed by automatic annotation (unreviewed entries).

Sub-pathway: L-leucine from 3-methyl-2-oxobutanoate
Step 1 of 4: 2-isopropylmalate synthase (EC 2.3.3.13). Genes: leuA (B4923_00830, A0A2U1U236)
  3-methyl-2-oxobutanoate + acetyl-CoA + H2O = (2S)-2-isopropylmalate + CoA + H(+) [RHEA:21524]
Step 2 of 4: 3-isopropylmalate dehydratase (EC 4.2.1.33). Genes: leuC (B4923_00820, A0A2U1U1Z2), leuD (B4923_00815, A0A2U1U213)
  (2R,3S)-3-isopropylmalate = (2S)-2-isopropylmalate [RHEA:32287]
Step 3 of 4: 3-isopropylmalate dehydrogenase (EC 1.1.1.85). Genes: leuB (B4923_00825, A0A2U1U257)
  (2R,3S)-3-isopropylmalate + NAD(+) = 4-methyl-2-oxopentanoate + CO2 + NADH [RHEA:32271]
Step 4 of 4: branched-chain-amino-acid transaminase (EC 2.6.1.42). Genes: ilvE (B4923_19480, A0A2U1TJK4)
  L-valine + 2-oxoglutarate = 3-methyl-2-oxobutanoate + L-glutamate [RHEA:24813]
  L-leucine + 2-oxoglutarate = 4-methyl-2-oxopentanoate + L-glutamate [RHEA:18321]
  L-isoleucine + 2-oxoglutarate = (S)-3-methyl-2-oxopentanoate + L-glutamate [RHEA:24801]
